Organism: Setaria italica
Source: MapMan bin assignment (PLAZA 5.0)

Genes assigned to this bin (12):
Seita.3G202300, Seita.3G372500, Seita.5G005600, Seita.9G166000, Seita.3G372600, Seita.8G067000, Seita.9G515300, Seita.3G372700, Seita.6G024700, Seita.9G356700, Seita.9G167200, Seita.3G372300

MapMan bin: RNA biosynthesis > transcriptional regulation > B3  transcription factor superfamily > transcription factor (REM)
Identifier: 15.5.5.2
Parent bin: RNA biosynthesis > transcriptional regulation > B3  transcription factor superfamily
